Phytohormone action > salicylic acid > conjugation and degradation
Punica granatum, MapMan bin assignment (PLAZA 5.0)

Identifier: 11.8.3
Parent bin: Phytohormone action > salicylic acid
Child terms with annotated genes: Phytohormone action > salicylic acid > conjugation and degradation > UDP-dependent glycosyl transferase (1); Phytohormone action > salicylic acid > conjugation and degradation > salicylic acid 3-hydroxylase (DLO) (2)

Phytohormone action > salicylic acid > conjugation and degradation > UDP-dependent glycosyl transferase (1):
PGR142G1643

Phytohormone action > salicylic acid > conjugation and degradation > salicylic acid 3-hydroxylase (DLO) (2):
- PGR042G3715
- PGR031G1563
